EMBL GEMs Sphingobium japonicum UT26S: Transport, Outer Membrane Porin
Organism: Sphingobium japonicum UT26S
70 reactions and 4 genes.
The model file names no subsystems; reactions are grouped by the subsystem or pathway that their identifiers have in BiGG, VMH, KEGG or MetaCyc, so a group may be only a fragment of its pathway.

1. Acetate transport via diffusion (extracellular to periplasm) (ACtex)
   Acetate [extracellular space] ⇌ Acetate [periplasm]
   Genes: SJA_RS13795 or WP_041386466.1

2. Alpha-ketoglutarate transport via diffusion (extracellular to periplasm) (AKGtex)
   2-Oxoglutarate [extracellular space] ⇌ 2-Oxoglutarate [periplasm]

3. D-alanyl-D-alanine (DalaDala) transport via diffusion (extracellular to periplasm) (ALAALAtex)
   D-Alanyl-D-alanine [extracellular space] ⇌ D-Alanyl-D-alanine [periplasm]

4. Arsenite transport via diffusion (extracellular to periplasm) (ASO3tex)
   Arsenite [extracellular space] ⇌ Arsenite [periplasm]

5. L-aspartate transport via diffusion (extracellular to periplasm) (ASPtex)
   L-Aspartate [extracellular space] ⇌ L-Aspartate [periplasm]

6. Butyrate transport via diffusion (extracellular to periplasm) (BUTtex)
   Butyrate (n-C4:0) [extracellular space] ⇌ Butyrate (n-C4:0) [periplasm]
   Genes: SJA_RS13795 or WP_041386466.1

7. Calcium (Ca+2) transport via diffusion (extracellular to periplasm) (CA2tex), EC 3.6.3.8
   Calcium [extracellular space] ⇌ Calcium [periplasm]
   Genes: SJA_RS13795 or WP_041386466.1

8. Cadmium (Cd+2) transport via diffusion (extracellular to periplasm) (CD2tex)
   Cadmium [extracellular space] ⇌ Cadmium [periplasm]
   Genes: SJA_RS13795 or WP_041386466.1

9. Citrate transport via diffusion (extracellular to periplasm) (CITtex)
   Citrate [extracellular space] ⇌ Citrate [periplasm]

10. Chloride (Cl-1) transport via diffusion (extracellular to periplasm) (CLtex)
   Chloride [extracellular space] ⇌ Chloride [periplasm]
   Genes: SJA_RS13795 or WP_041386466.1

11. CO2 transport via diffusion (extracellular to periplasm) (CO2tex)
   CO2 [extracellular space] ⇌ CO2 [periplasm]
   Genes: SJA_RS13795 or WP_041386466.1

12. Cobalt (Co+2) transport via diffusion (extracellular to periplasm) (COBALT2tex)
   Co2+ [extracellular space] ⇌ Co2+ [periplasm]
   Genes: SJA_RS13795 or WP_041386466.1

13. Copper (Cu+2) transport via diffusion (extracellular to periplasm) (CU2tex)
   Cu2+ [extracellular space] ⇌ Cu2+ [periplasm]
   Genes: SJA_RS13795 or WP_041386466.1

14. Copper (Cu+1) transport via diffusion (extracellular to periplasm) (CUtex)
   Cu+ [extracellular space] ⇌ Cu+ [periplasm]
   Genes: SJA_RS13795 or WP_041386466.1

15. D-arabinose transport via diffusion (extracellular to periplasm) (DARBtex)
   D Arabinose [extracellular space] ⇌ D Arabinose [periplasm]
   Genes: SJA_RS02815

16. Decanoate transport via diffusion (extracellular to periplasm) (DCAtex)
   Decanoate (n-C10:0) [extracellular space] ⇌ Decanoate (n-C10:0) [periplasm]

17. Ethanesulfonate transport via diffusion (extracellular to periplasm) (ETHSO3tex)
   Ethanesulfonate [extracellular space] ⇌ Ethanesulfonate [periplasm]
   Genes: SJA_RS13795 or WP_041386466.1

18. Ethanol transport via diffusion (extracellular to periplasm) (ETOHtex)
   Ethanol [extracellular space] ⇌ Ethanol [periplasm]
   Genes: SJA_RS13795 or WP_041386466.1

19. Iron (II) transport via diffusion (extracellular to periplasm) (FE2tex)
   Fe2+ [extracellular space] ⇌ Fe2+ [periplasm]
   Genes: SJA_RS13795 or WP_041386466.1

20. Iron (III) transport via diffusion (extracellular to periplasm) (FE3tex)
   Fe3+ [extracellular space] ⇌ Fe3+ [periplasm]
   Genes: SJA_RS13795 or WP_041386466.1

21. Formate transport via diffusion (extracellular to periplasm) (FORtex)
   Formate [extracellular space] ⇌ Formate [periplasm]
   Genes: SJA_RS13795 or WP_041386466.1

22. D-fructose transport via diffusion (extracellular to periplasm) (FRUtex)
   D-Fructose [extracellular space] ⇌ D-Fructose [periplasm]

23. Fumarate transport via diffusion (extracellular to periplasm) (FUMtex)
   Fumarate [extracellular space] ⇌ Fumarate [periplasm]

24. D-galactose transport via diffusion (extracellular to periplasm) (GALtex)
   D-Galactose [extracellular space] ⇌ D-Galactose [periplasm]

25. D-galacturonate transport via diffusion (extracellular to periplasm) (GALURtex)
   D-Galacturonate [extracellular space] ⇌ D-Galacturonate [periplasm]
   Genes: SJA_RS13795 or WP_041386466.1

26. D-glucarate transport via diffusion (extracellular to periplasm) (GLCRtex)
   D-Glucarate [extracellular space] ⇌ D-Glucarate [periplasm]

27. Glucose transport via diffusion (extracellular to periplasm) (GLCtex)
   D-Glucose [extracellular space] ⇌ D-Glucose [periplasm]

28. D-glucuronat transport via diffusion (extracellular to periplasm) (GLCURtex)
   D-Glucuronate [extracellular space] ⇌ D-Glucuronate [periplasm]
   Genes: SJA_RS13795 or WP_041386466.1

29. Glycerol transport via diffusion (extracellular to periplasm) (GLYCtex)
   Glycerol [extracellular space] ⇌ Glycerol [periplasm]
   Genes: SJA_RS13795 or WP_041386466.1

30. Glutathione transport via diffusion (extracellular to periplasm) (GTHRDtex)
   Reduced glutathione [extracellular space] ⇌ Reduced glutathione [periplasm]

31. H2O transport via diffusion (extracellular to periplasm) (H2Otex)
   H2O [extracellular space] ⇌ H2O [periplasm]
   Genes: SJA_RS13795 or SJA_RS05835 or WP_041386466.1 (can also be spontaneous)

32. H2s transport via diffusion (extracellular to periplasm) (H2Stex)
   Hydrogen sulfide [extracellular space] ⇌ Hydrogen sulfide [periplasm]

33. Hydrogen transport via diffusion (extracellular to periplasm) (H2tex)
   H2 [extracellular space] ⇌ H2 [periplasm]
   Genes: SJA_RS13795 or WP_041386466.1

34. L-homoserine transport via diffusion (extracellular to periplasm) (HOMtex)
   L-Homoserine [extracellular space] ⇌ L-Homoserine [periplasm]

35. Proton transport via diffusion (extracellular to periplasm) (Htex)
   H+ [extracellular space] ⇌ H+ [periplasm]
   Genes: SJA_RS13795 or WP_041386466.1

36. L-isoleucine transport via diffusion (extracellular to periplasm) (ILEtex)
   L-Isoleucine [extracellular space] ⇌ L-Isoleucine [periplasm]
   Genes: SJA_RS13795 or WP_041386466.1

37. Isethionate transport via diffusion (extracellular to periplasm) (ISETACtex)
   Isethionic acid [extracellular space] ⇌ Isethionic acid [periplasm]
   Genes: SJA_RS13795 or WP_041386466.1

38. Potassium transport via diffusion (extracellular to periplasm) (Ktex)
   Potassium [extracellular space] ⇌ Potassium [periplasm]
   Genes: SJA_RS13795 or WP_041386466.1

39. L-alanyl-D-glutamate transport via diffusion (extracellular to periplasm) (LALADGLUtex)
   L-alanine-D-glutamate [extracellular space] ⇌ L-alanine-D-glutamate [periplasm]

40. L-alanyl-L-glutamate transport via diffusion (extracellular to periplasm) (LALALGLUtex)
   L-alanine-L-glutamate [extracellular space] ⇌ L-alanine-L-glutamate [periplasm]

41. L-leucine transport via diffusion (extracellular to periplasm) (LEUtex)
   L-Leucine [extracellular space] ⇌ L-Leucine [periplasm]
   Genes: SJA_RS13795 or WP_041386466.1

42. L-lysine transport via diffusion (extracellular to periplasm) (LYStex)
   L-Lysine [extracellular space] ⇌ L-Lysine [periplasm]
   Genes: SJA_RS13795 or WP_041386466.1

43. D-Malate transport via diffusion (extracellular to periplasm) (MALDtex)
   D-Malate [extracellular space] ⇌ D-Malate [periplasm]

44. Malate transport via diffusion (extracellular to periplasm) (MALtex)
   L-Malate [extracellular space] ⇌ L-Malate [periplasm]

45. Methanol transport via diffusion (extracellular to periplasm) (MEOHtex)
   Methanol [extracellular space] ⇌ Methanol [periplasm]
   Genes: SJA_RS13795 or WP_041386466.1

46. Magnesium (Mg+2) transport via diffusion (extracellular to periplasm) (MG2tex)
   Magnesium [extracellular space] ⇌ Magnesium [periplasm]
   Genes: SJA_RS13795 or WP_041386466.1

47. Manganese (Mn+2) transport via diffusion (extracellular to periplasm) (MNtex)
   Mn2+ [extracellular space] ⇌ Mn2+ [periplasm]
   Genes: SJA_RS13795 or WP_041386466.1

48. Molybdate transport via diffusion (extracellular to periplasm) (MOBDtex)
   Molybdate [extracellular space] ⇌ Molybdate [periplasm]
   Genes: SJA_RS13795 or WP_041386466.1

49. Methanesulfonate transport via diffusion (extracellular to periplasm) (MSO3tex)
   Methanesulfonate [extracellular space] ⇌ Methanesulfonate [periplasm]
   Genes: SJA_RS13795 or WP_041386466.1

50. Sodium transport via diffusion (extracellular to periplasm) (NAtex)
   Sodium [extracellular space] ⇌ Sodium [periplasm]
   Genes: SJA_RS13795 or WP_041386466.1

51. Ammonia transport via diffusion (extracellular to periplasm) (NH4tex)
   Ammonium [extracellular space] ⇌ Ammonium [periplasm]
   Genes: SJA_RS13795 or WP_041386466.1 (can also be spontaneous)

52. Nickel transport via diffusion (extracellular to periplasm) (NI2tex)
   Nickel [extracellular space] ⇌ Nickel [periplasm]
   Genes: SJA_RS13795 or WP_041386466.1

53. Nitrite transport via diffusion (extracellular to periplasm) (NO2tex)
   Nitrite [extracellular space] ⇌ Nitrite [periplasm]
   Genes: SJA_RS13795 or WP_041386466.1

54. Nitrate transport via diffusion (extracellular to periplasm) (NO3tex)
   Nitrate [extracellular space] ⇌ Nitrate [periplasm]
   Genes: SJA_RS13795 or WP_041386466.1

55. Oxaloacetate transport via diffusion extracellular to periplasm (OAAtex), EC 5.3.2.2
   Oxaloacetate [extracellular space] ⇌ Oxaloacetate [periplasm]

56. Octanoate transport via diffusion (extracellular to periplasm) (OCTAtex)
   Octanoate (n-C8:0) [extracellular space] ⇌ Octanoate (n-C8:0) [periplasm]

57. Orotate transport via diffusion (extracellular to periplasm) (OROTtex)
   Orotate [extracellular space] ⇌ Orotate [periplasm]

58. Phenethylacetaldehyde transport via diffusion (extracellular to periplasm) (PACALDtex)
   Phenylacetaldehyde [extracellular space] ⇌ Phenylacetaldehyde [periplasm]

59. Phosphate transport via diffusion (extracellular to periplasm) (PItex)
   Phosphate [extracellular space] ⇌ Phosphate [periplasm]
   Genes: SJA_RS13795 or WP_041386466.1

60. Propionate transport via diffusion (PPAtex)
   Propionate (n-C3:0) [extracellular space] ⇌ Propionate (n-C3:0) [periplasm]
   Genes: SJA_RS13795 or WP_041386466.1

61. L-Prolinylglycine transport via diffusion (extracellular to periplasm) (PROGLYtex)
   L-Prolinylglycine [extracellular space] ⇌ L-Prolinylglycine [periplasm]

62. L-proline transport via diffusion (extracellular to periplasm) (PROtex)
   L-Proline [extracellular space] ⇌ L-Proline [periplasm]

63. Putrescine transport via diffusion (extracellular to periplasm) (PTRCtex)
   Putrescine [extracellular space] ⇌ Putrescine [periplasm]

64. Pyruvate transport via diffusion (extracellular to periplasm) (PYRtex)
   Pyruvate [extracellular space] ⇌ Pyruvate [periplasm]
   Genes: SJA_RS13795 or WP_041386466.1

65. Shikimate transport via diffusion (extracellular to periplasm) (SKMtex)
   Shikimate [extracellular space] ⇌ Shikimate [periplasm]

66. Sulfite transport via diffusion (extracellular to periplasm) (SO3tex)
   Sulfite [extracellular space] ⇌ Sulfite [periplasm]
   Genes: SJA_RS13795 or WP_041386466.1

67. Sulfate transport via diffusion (extracellular to periplasm) (SO4tex)
   Sulfate [extracellular space] ⇌ Sulfate [periplasm]
   Genes: SJA_RS13795 or WP_041386466.1

68. Taurine transport via diffusion (extracellular to periplasm) (TAURtex)
   Taurine [extracellular space] ⇌ Taurine [periplasm]
   Genes: SJA_RS13795 or WP_041386466.1

69. L-valine transport via diffusion (extracellular to periplasm) (VALtex)
   L-Valine [extracellular space] ⇌ L-Valine [periplasm]
   Genes: SJA_RS13795 or WP_041386466.1

70. Zinc (Zn+2) transport via diffusion (extracellular to periplasm) (Zn2tex)
   Zinc [extracellular space] ⇌ Zinc [periplasm]
   Genes: SJA_RS13795 or WP_041386466.1